A KEGG organism pathway
Organism: Staphylococcus piscifermentans (Prokaryotes > Bacteria > Bacilli > Staphylococcus)
The steps and any description are KEGG's general ones. This genome's genes are matched to them by orthology.
Only part of this genome's gene assignments is listed here.

## Reactions
N5-Citryl-D-ornithine + Citrate => Staphyloferrin A. N5-Citryl-D-ornithine + Citrate + ATP <=> Staphyloferrin A + AMP + Diphosphate (R12354, EC 6.3.2.57). Catalysed by staphyloferrin A synthase: iucA (SAMEA4384060_0849).

## Other genes on the map
iucC (SAMEA4384060_0847): D-ornithine---citrate ligase [K23446; EC 6.3.2.58]

Name of this pathway: Biosynthesis of various siderophores - Staphylococcus piscifermentans
KEGG pathway spic00975
Class: Metabolism > Biosynthesis of other secondary metabolites

## Modules complete in this genome
Staphyloferrin A biosynthesis, L-ornithine => staphyloferrin A (M00876)
